Organism: Streptomyces auratus AGR0001. Proteins placed by automatic annotation (unreviewed entries).

Member: 2-phospho-L-lactate transferase (EC 2.7.8.28). Genes: fbiA (SU9_012970, J1S3S3)
  enolpyruvoyl-2-diphospho-5'-guanosine + 7,8-didemethyl-8-hydroxy-5-deazariboflavin = dehydro coenzyme F420-0 + GMP + H(+) [RHEA:27510]
Member: phosphoenolpyruvate guanylyltransferase (EC 2.7.7.105). Genes: cofC (SU9_025070, A0A8B1PA26)
  phosphoenolpyruvate + GTP + H(+) = enolpyruvoyl-2-diphospho-5'-guanosine + diphosphate [RHEA:30519]
Member: coenzyme F420-0:L-glutamate ligase (EC 6.3.2.31); coenzyme F420-1:gamma-L-glutamate ligase (EC 6.3.2.34); dehydro coenzyme F420 reductase (EC 1.3.8.17). Genes: fbiB (SU9_012975, J1ZUV1)
  oxidized coenzyme F420-0 + GTP + L-glutamate = oxidized coenzyme F420-1 + GDP + phosphate + H(+) [RHEA:30555]
  oxidized coenzyme F420-1 + GTP + L-glutamate = oxidized coenzyme F420-2 + GDP + phosphate + H(+) [RHEA:30523]
  oxidized coenzyme F420-0 + FMN + H(+) = dehydro coenzyme F420-0 + FMNH2 [RHEA:60360]

Pathway: coenzyme F420 biosynthesis (cofactor biosynthesis) in Streptomyces auratus AGR0001.
